AGORA2 Dermacoccus sp Ellin185, a genome-scale metabolic model of Dermacoccus sp Ellin185: subsystems with one or two reactions

1. 3-Hydroxypropionyl-CoA hydro-lyase
   3-hydroxypropanoyl-CoA(4-) <=> H2O + acryloyl-CoA(4-)  (cytosol)
   Genes: HMPREF0321_RS13950 or HMPREF0321_RS08985 or HMPREF0321_RS06835 or HMPREF0321_RS10470
Subsystem: Carbon fixation pathways in prokaryotes

1. L-arabinitol:NADP oxidoreductase, EC 1.1.1.21
   L-arabinitol + NADP+ <=> L-arabinose + H+ + NADPH  (cytosol)
   Genes: HMPREF0321_RS13795
Subsystem: Pentose and glucuronate interconversions

1. Alanyl Aminopeptidase (Cys-Gly), EC 3.4.11.1, 3.4.11.2, 3.4.11.23, 3.4.13.-, 3.4.13.18
   L-cysteinylglycine + H2O => L-cysteine + Glycine  (cytosol)
   Genes: (HMPREF0321_RS09610 or HMPREF0321_RS00150 or HMPREF0321_RS03740) or HMPREF0321_RS11270 or (HMPREF0321_RS09950 or HMPREF0321_RS06005 or HMPREF0321_RS09305)
2. Gamma-glutamyltransferase, EC 2.3.2.2
   L-cysteinylglycine + L-glutamate => Reduced glutathione + H2O  (cytosol)
Subsystem: Glutathione metabolism

1. Cytidine Deaminase (Gemcitabine)
   Gemcitabine + H2O + H+ => 2,2-Difluorodeoxyuridine + Ammonium  (cytosol)
   Genes: 188626.3.2780.peg
Subsystem: Drug metabolism

1. Glucose-1-Phosphate Thymidylyltransferase, EC 2.7.7.24
   dTTP + D-Glucose 1-phosphate + H+ => dTDP-glucose(2-) + Diphosphate  (cytosol)
   Genes: HMPREF0321_RS08695
2. DTDPglucose 4, 6-Dehydratase, EC 4.2.1.46
   dTDP-glucose(2-) => dTDP-4-dehydro-6-deoxy-alpha-D-glucose(2-) + H2O  (cytosol)
   Genes: HMPREF0321_RS08700
Subsystem: Nucleotide sugar metabolism

1. glutamyl-tRNA reductase, EC 1.2.1.70
   L-Glutamyl-tRNA(Glu) + H+ + NADPH => L-Glutamate 1-semialdehyde + NADP+ + tRNA (Glu)  (cytosol)
   Genes: HMPREF0321_RS02500
2. Glutamyl-tRNA synthetase, EC 6.1.1.17
   ATP + L-glutamate + tRNA (Glu) => AMP + L-Glutamyl-tRNA(Glu) + Diphosphate  (cytosol)
   Genes: HMPREF0321_RS14265
Subsystem: tRNA Charging

1. GTP Cyclohydrolase I, EC 3.5.4.16
   GTP + H2O => 7,8-dihydroneopterin 3-triphosphate(4-) + Formate + H+  (cytosol)
   Genes: HMPREF0321_RS02705
2. Tetrahydrobiopterin-4A-Carbinolamine Dehydratase
   4a-hydroxytetrahydrobiopterin => 6,7-dihydrobiopterin + H2O  (cytosol)
   Genes: HMPREF0321_RS03725
Subsystem: Tetrahydrobiopterin metabolism

1. L-gulono-1,4-lactone oxidase (EC 1.1.3.8)
   L-ascorbate + H+ <=> L-xylo-Hexulonolactone  (cytosol)
   Genes: HMPREF0321_RS10030
2. L-gulono-1,4-lactone oxidase (EC 1.1.3.8)
   L-gulono-1,4-lactone + O2 => Hydrogen peroxide + L-xylo-Hexulonolactone  (cytosol)
   Genes: HMPREF0321_RS10030
Subsystem: Ascorbate and aldarate metabolism

1. Carboxylic Acid Dissociation, EC 4.2.1.1
   CO2 + H2O <=> H+ + Bicarbonate  (cytosol)
   Genes: HMPREF0321_RS09535
Subsystem: Miscellaneous

1. Isopentenyl-Diphosphate D-Isomerase, EC 5.3.3.2
   Isopentenyl diphosphate <=> Dimethylallyl diphosphate  (cytosol)
   Genes: HMPREF0321_RS11820
Subsystem: Squalene and cholesterol synthesis

1. Inorganic Diphosphatase, EC 3.6.1.1
   H2O + Diphosphate => H+ + 2 phosphate  (cytosol)
   Genes: HMPREF0321_RS02745
Subsystem: Oxidative phosphorylation

1. Selenophosphate Synthase, EC 2.7.9.3
   ATP + H2O + Selenide => AMP + phosphate + Selenophosphate  (cytosol)
   Genes: HMPREF0321_RS08220
Subsystem: Selenoamino acid metabolism

1. dTDP-4-dehydrorhamnose reductase, reversible, EC 1.1.1.133
   dTDP-4-dehydro-6-deoxy-L-mannose(2-) + H+ + NADPH <=> dTDP-L-rhamnose + NADP+  (cytosol)
   Genes: HMPREF0321_RS08705
Subsystem: Lipopolysaccharide biosynthesis

1. Peptide-methionine thioredoxin-disulfide S-oxidoreductase
   H2O + Peptide-L-methionine + Oxidized thioredoxin <=> Peptide-L-methionine (R)-S-oxide + Reduced thioredoxin  (cytosol)
   Genes: HMPREF0321_RS06910
Subsystem: Others